# Fatty acid biosynthesis - Chloracidobacterium validum
KEGG pathway cvl00061
Organism: Chloracidobacterium validum (Prokaryotes > Bacteria > Acidobacteriota > Chloracidobacterium)
Derived from the reference map by orthology, which does not show that the pathway is active here.
Class: Metabolism > Lipid metabolism

## Fatty acid biosynthesis, elongation (module M00083, complete in this genome)
(1) Acetyl-[acyl-carrier protein] + Malonyl-[acyl-carrier protein] => Acetoacetyl-[acp]. Acetyl-[acyl-carrier protein] + Malonyl-[acyl-carrier protein] <=> Acetoacetyl-[acp] + CO2 + Acyl-carrier protein (R04355, EC 2.3.1.179). Catalysed by 3-oxoacyl-[acyl-carrier-protein] synthase II: fabF (J8C06_01440), fabF (J8C06_02865).
(2) Acetoacetyl-[acp] <=> (3R)-3-Hydroxybutanoyl-[acyl-carrier protein]. (3R)-3-Hydroxybutanoyl-[acyl-carrier protein] + NADP+ <=> Acetoacetyl-[acp] + NADPH + H+ (R04533, EC 1.1.1.100). Catalysed by 3-oxoacyl-[acyl-carrier protein] reductase: fabG (J8C06_05610), J8C06_05830, J8C06_11760.
(3) (3R)-3-Hydroxybutanoyl-[acyl-carrier protein] <=> But-2-enoyl-[acyl-carrier protein]. (3R)-3-Hydroxybutanoyl-[acyl-carrier protein] <=> But-2-enoyl-[acyl-carrier protein] + H2O (R04428, EC 4.2.1.59). Catalysed by 3-hydroxyacyl-[acyl-carrier-protein] dehydratase: fabZ (J8C06_04860).
(4) But-2-enoyl-[acyl-carrier protein] <=> Butyryl-[acp]. Butyryl-[acp] + NAD+ <=> But-2-enoyl-[acyl-carrier protein] + NADH + H+ (R04429, EC 1.3.1.9). Catalysed by enoyl-[acyl-carrier protein] reductase I: J8C06_03960. Alternatively: Butyryl-[acp] + NADP+ <=> But-2-enoyl-[acyl-carrier protein] + NADPH + H+ (R04430, EC 1.3.1.10). Catalysed by enoyl-[acyl-carrier protein] reductase I: J8C06_03960.
(5) Butyryl-[acp] + Malonyl-[acyl-carrier protein] => 3-Oxohexanoyl-[acp]. Butyryl-[acp] + Malonyl-[acyl-carrier protein] <=> 3-Oxohexanoyl-[acp] + CO2 + Acyl-carrier protein (R04952, EC 2.3.1.179). Catalysed by 3-oxoacyl-[acyl-carrier-protein] synthase II: fabF.
(6) 3-Oxohexanoyl-[acp] <=> (3R)-3-Hydroxyhexanoyl-[acyl-carrier protein]. (3R)-3-Hydroxyhexanoyl-[acyl-carrier protein] + NADP+ <=> 3-Oxohexanoyl-[acp] + NADPH + H+ (R04953, EC 1.1.1.100). Catalysed by 3-oxoacyl-[acyl-carrier protein] reductase: fabG, J8C06_05830, J8C06_11760.
(7) (3R)-3-Hydroxyhexanoyl-[acyl-carrier protein] <=> trans-Hex-2-enoyl-[acp]. (3R)-3-Hydroxyhexanoyl-[acyl-carrier protein] <=> trans-Hex-2-enoyl-[acp] + H2O (R04954, EC 4.2.1.59). Catalysed by 3-hydroxyacyl-[acyl-carrier-protein] dehydratase: fabZ.
(8) trans-Hex-2-enoyl-[acp] <=> Hexanoyl-[acp]. Hexanoyl-[acp] + NAD+ <=> trans-Hex-2-enoyl-[acp] + NADH + H+ (R04955, EC 1.3.1.9). Catalysed by enoyl-[acyl-carrier protein] reductase I: J8C06_03960. Alternatively: Hexanoyl-[acp] + NADP+ <=> trans-Hex-2-enoyl-[acp] + NADPH + H+ (R04956, EC 1.3.1.10). Catalysed by enoyl-[acyl-carrier protein] reductase I: J8C06_03960.
(9) Hexanoyl-[acp] + Malonyl-[acyl-carrier protein] => 3-Oxooctanoyl-[acp]. Hexanoyl-[acp] + Malonyl-[acyl-carrier protein] <=> 3-Oxooctanoyl-[acp] + CO2 + Acyl-carrier protein (R04957, EC 2.3.1.179). Catalysed by 3-oxoacyl-[acyl-carrier-protein] synthase II: fabF.
(10) 3-Oxooctanoyl-[acp] <=> (3R)-3-Hydroxyoctanoyl-[acyl-carrier protein]. (3R)-3-Hydroxyoctanoyl-[acyl-carrier protein] + NADP+ <=> 3-Oxooctanoyl-[acp] + NADPH + H+ (R04536, EC 1.1.1.100). Catalysed by 3-oxoacyl-[acyl-carrier protein] reductase: fabG, J8C06_05830, J8C06_11760.
(11) (3R)-3-Hydroxyoctanoyl-[acyl-carrier protein] <=> trans-Oct-2-enoyl-[acp]. (3R)-3-Hydroxyoctanoyl-[acyl-carrier protein] <=> trans-Oct-2-enoyl-[acp] + H2O (R04537, EC 4.2.1.59). Catalysed by 3-hydroxyacyl-[acyl-carrier-protein] dehydratase: fabZ.
(12) trans-Oct-2-enoyl-[acp] <=> Octanoyl-[acp]. Octanoyl-[acp] + NAD+ <=> trans-Oct-2-enoyl-[acp] + NADH + H+ (R04958, EC 1.3.1.9). Catalysed by enoyl-[acyl-carrier protein] reductase I: J8C06_03960. Alternatively: Octanoyl-[acp] + NADP+ <=> trans-Oct-2-enoyl-[acp] + NADPH + H+ (R04959, EC 1.3.1.10). Catalysed by enoyl-[acyl-carrier protein] reductase I: J8C06_03960.
(13) Octanoyl-[acp] + Malonyl-[acyl-carrier protein] => 3-Oxodecanoyl-[acp]. Octanoyl-[acp] + Malonyl-[acyl-carrier protein] <=> 3-Oxodecanoyl-[acp] + CO2 + Acyl-carrier protein (R04960, EC 2.3.1.179). Catalysed by 3-oxoacyl-[acyl-carrier-protein] synthase II: fabF.
(14) 3-Oxodecanoyl-[acp] <=> (3R)-3-Hydroxydecanoyl-[acyl-carrier protein]. (3R)-3-Hydroxydecanoyl-[acyl-carrier protein] + NADP+ <=> 3-Oxodecanoyl-[acp] + NADPH (R04534, EC 1.1.1.100). Catalysed by 3-oxoacyl-[acyl-carrier protein] reductase: fabG, J8C06_05830, J8C06_11760.
(15) (3R)-3-Hydroxydecanoyl-[acyl-carrier protein] <=> trans-Dec-2-enoyl-[acp]. (3R)-3-Hydroxydecanoyl-[acyl-carrier protein] <=> trans-Dec-2-enoyl-[acp] + H2O (R04535, EC 4.2.1.59). Catalysed by 3-hydroxyacyl-[acyl-carrier-protein] dehydratase: fabZ.
(16) trans-Dec-2-enoyl-[acp] <=> Decanoyl-[acp]. Decanoyl-[acp] + NAD+ <=> trans-Dec-2-enoyl-[acp] + NADH + H+ (R04961, EC 1.3.1.9). Catalysed by enoyl-[acyl-carrier protein] reductase I: J8C06_03960. Alternatively: Decanoyl-[acp] + NADP+ <=> trans-Dec-2-enoyl-[acp] + NADPH + H+ (R04962, EC 1.3.1.10). Catalysed by enoyl-[acyl-carrier protein] reductase I: J8C06_03960.
(17) Decanoyl-[acp] + Malonyl-[acyl-carrier protein] => 3-Oxododecanoyl-[acp]. Decanoyl-[acp] + Malonyl-[acyl-carrier protein] <=> 3-Oxododecanoyl-[acp] + CO2 + Acyl-carrier protein (R04963, EC 2.3.1.179). Catalysed by 3-oxoacyl-[acyl-carrier-protein] synthase II: fabF.
(18) 3-Oxododecanoyl-[acp] <=> (3R)-3-Hydroxydodecanoyl-[acyl-carrier protein]. (3R)-3-Hydroxydodecanoyl-[acyl-carrier protein] + NADP+ <=> 3-Oxododecanoyl-[acp] + NADPH + H+ (R04964, EC 1.1.1.100). Catalysed by 3-oxoacyl-[acyl-carrier protein] reductase: fabG, J8C06_05830, J8C06_11760.
(19) (3R)-3-Hydroxydodecanoyl-[acyl-carrier protein] <=> trans-Dodec-2-enoyl-[acp]. (3R)-3-Hydroxydodecanoyl-[acyl-carrier protein] <=> trans-Dodec-2-enoyl-[acp] + H2O (R04965, EC 4.2.1.59). Catalysed by 3-hydroxyacyl-[acyl-carrier-protein] dehydratase: fabZ.
(20) trans-Dodec-2-enoyl-[acp] <=> Dodecanoyl-[acyl-carrier protein]. Dodecanoyl-[acyl-carrier protein] + NAD+ <=> trans-Dodec-2-enoyl-[acp] + NADH + H+ (R04724, EC 1.3.1.9). Catalysed by enoyl-[acyl-carrier protein] reductase I: J8C06_03960. Alternatively: Dodecanoyl-[acyl-carrier protein] + NADP+ <=> trans-Dodec-2-enoyl-[acp] + NADPH + H+ (R04725, EC 1.3.1.10). Catalysed by enoyl-[acyl-carrier protein] reductase I: J8C06_03960.
(21) Dodecanoyl-[acyl-carrier protein] + Malonyl-[acyl-carrier protein] => 3-Oxotetradecanoyl-[acp]. Dodecanoyl-[acyl-carrier protein] + Malonyl-[acyl-carrier protein] <=> 3-Oxotetradecanoyl-[acp] + CO2 + Acyl-carrier protein (R04726, EC 2.3.1.179). Catalysed by 3-oxoacyl-[acyl-carrier-protein] synthase II: fabF.
(22) 3-Oxotetradecanoyl-[acp] <=> (3R)-3-Hydroxytetradecanoyl-[acyl-carrier protein]. (3R)-3-Hydroxytetradecanoyl-[acyl-carrier protein] + NADP+ <=> 3-Oxotetradecanoyl-[acp] + NADPH + H+ (R04566, EC 1.1.1.100). Catalysed by 3-oxoacyl-[acyl-carrier protein] reductase: fabG, J8C06_05830, J8C06_11760.
(23) (3R)-3-Hydroxytetradecanoyl-[acyl-carrier protein] <=> trans-Tetradec-2-enoyl-[acp]. (3R)-3-Hydroxytetradecanoyl-[acyl-carrier protein] <=> trans-Tetradec-2-enoyl-[acp] + H2O (R04568, EC 4.2.1.59). Catalysed by 3-hydroxyacyl-[acyl-carrier-protein] dehydratase: fabZ.
(24) trans-Tetradec-2-enoyl-[acp] <=> Tetradecanoyl-[acp]. Tetradecanoyl-[acp] + NAD+ <=> trans-Tetradec-2-enoyl-[acp] + NADH + H+ (R04966, EC 1.3.1.9). Catalysed by enoyl-[acyl-carrier protein] reductase I: J8C06_03960. Alternatively: Tetradecanoyl-[acp] + NADP+ <=> trans-Tetradec-2-enoyl-[acp] + NADPH + H+ (R04967, EC 1.3.1.10). Catalysed by enoyl-[acyl-carrier protein] reductase I: J8C06_03960.
(25) Tetradecanoyl-[acp] + Malonyl-[acyl-carrier protein] => 3-Oxohexadecanoyl-[acp]. Tetradecanoyl-[acp] + Malonyl-[acyl-carrier protein] <=> 3-Oxohexadecanoyl-[acp] + CO2 + Acyl-carrier protein (R04968, EC 2.3.1.179). Catalysed by 3-oxoacyl-[acyl-carrier-protein] synthase II: fabF.
(26) 3-Oxohexadecanoyl-[acp] <=> (3R)-3-Hydroxypalmitoyl-[acyl-carrier protein]. (3R)-3-Hydroxypalmitoyl-[acyl-carrier protein] + NADP+ <=> 3-Oxohexadecanoyl-[acp] + NADPH + H+ (R04543, EC 1.1.1.100). Catalysed by 3-oxoacyl-[acyl-carrier protein] reductase: fabG, J8C06_05830, J8C06_11760.
(27) (3R)-3-Hydroxypalmitoyl-[acyl-carrier protein] <=> trans-Hexadec-2-enoyl-[acp]. (3R)-3-Hydroxypalmitoyl-[acyl-carrier protein] <=> trans-Hexadec-2-enoyl-[acp] + H2O (R04544, EC 4.2.1.59). Catalysed by 3-hydroxyacyl-[acyl-carrier-protein] dehydratase: fabZ.
(28) trans-Hexadec-2-enoyl-[acp] <=> Hexadecanoyl-[acp]. Hexadecanoyl-[acp] + NAD+ <=> trans-Hexadec-2-enoyl-[acp] + NADH + H+ (R04969, EC 1.3.1.9). Catalysed by enoyl-[acyl-carrier protein] reductase I: J8C06_03960. Alternatively: Hexadecanoyl-[acp] + NADP+ <=> trans-Hexadec-2-enoyl-[acp] + NADPH + H+ (R04970, EC 1.3.1.10). Catalysed by enoyl-[acyl-carrier protein] reductase I: J8C06_03960.

## Fatty acid biosynthesis, initiation (module M00082, complete in this genome)
(1) Acetyl-CoA <=> Malonyl-CoA. ATP + Acetyl-CoA + HCO3- <=> ADP + Orthophosphate + Malonyl-CoA (R00742, EC 6.4.1.2). Catalysed by acetyl-CoA carboxylase, biotin carboxylase subunit: accC (J8C06_03400); acetyl-CoA carboxylase carboxyl transferase subunit alpha: J8C06_02100; acetyl-CoA carboxylase carboxyl transferase subunit beta: J8C06_03010; acetyl-CoA carboxylase biotin carboxyl carrier protein: accB (J8C06_03395).
(2) Malonyl-CoA => Malonyl-[acyl-carrier protein]. Malonyl-CoA + Acyl-carrier protein <=> CoA + Malonyl-[acyl-carrier protein] (R01626, EC 2.3.1.39). Catalysed by [acyl-carrier-protein] S-malonyltransferase: fabD (J8C06_09715).
(3) From the substrate of step 1: Acetyl-CoA => Acetyl-[acyl-carrier protein]. Reaction R01624. No gene is listed for this step.
(4) Acetyl-[acyl-carrier protein] + Malonyl-[acyl-carrier protein] => Acetoacetyl-[acp]. Reaction R04355 (fabF), as in step 1 of module M00083.
Alternative to steps 3-4: Acetyl-CoA + Malonyl-[acyl-carrier protein] => Acetoacetyl-[acp]. Acetyl-CoA + Malonyl-[acyl-carrier protein] <=> Acetoacetyl-[acp] + CoA + CO2 (R10707, EC 2.3.1.180). Catalysed by 3-oxoacyl-[acyl-carrier-protein] synthase III: J8C06_06515, J8C06_13625.

## Further reactions
Hexadecanoic acid => Palmitoyl-CoA. ATP + Hexadecanoic acid + CoA <=> AMP + Palmitoyl-CoA + Diphosphate (R01280, EC 6.2.1.3). Catalysed by long-chain-fatty-acid---CoA ligase: J8C06_03455, J8C06_15020.
Acyl-[acyl-carrier protein] + Malonyl-[acyl-carrier protein] => 3-Oxoacyl-[acyl-carrier protein]. Acyl-[acyl-carrier protein] + Malonyl-[acyl-carrier protein] <=> 3-Oxoacyl-[acyl-carrier protein] + CO2 + Acyl-carrier protein (R02768, EC 2.3.1.179). Catalysed by 3-oxoacyl-[acyl-carrier-protein] synthase II: fabF.
3-Oxoacyl-[acyl-carrier protein] <=> (3R)-3-Hydroxyacyl-[acyl-carrier protein]. (3R)-3-Hydroxyacyl-[acyl-carrier protein] + NADP+ <=> 3-Oxoacyl-[acyl-carrier protein] + NADPH + H+ (R02767, EC 1.1.1.100). Catalysed by 3-oxoacyl-[acyl-carrier protein] reductase: fabG, J8C06_05830, J8C06_11760.
(3R)-3-Hydroxyacyl-[acyl-carrier protein] <=> trans-2,3-Dehydroacyl-[acyl-carrier protein]. (3R)-3-Hydroxyacyl-[acyl-carrier protein] <=> trans-2,3-Dehydroacyl-[acyl-carrier protein] + H2O (R10208, EC 4.2.1.59). Catalysed by 3-hydroxyacyl-[acyl-carrier-protein] dehydratase: fabZ.
trans-2,3-Dehydroacyl-[acyl-carrier protein] <=> Acyl-[acyl-carrier protein]. Acyl-[acyl-carrier protein] + NAD+ <=> trans-2,3-Dehydroacyl-[acyl-carrier protein] + NADH + H+ (R01403, EC 1.3.1.9). Catalysed by enoyl-[acyl-carrier protein] reductase I: J8C06_03960.
trans-2,3-Dehydroacyl-[acyl-carrier protein] <=> Acyl-[acyl-carrier protein]. Acyl-[acyl-carrier protein] + NADP+ <=> trans-2,3-Dehydroacyl-[acyl-carrier protein] + NADPH + H+ (R01404, EC 1.3.1.10). Catalysed by enoyl-[acyl-carrier protein] reductase I: J8C06_03960.
Hexadecanoyl-[acp] + Malonyl-[acyl-carrier protein] => 3-Oxostearoyl-[acp]. Hexadecanoyl-[acp] + Malonyl-[acyl-carrier protein] <=> 3-Oxostearoyl-[acp] + Acyl-carrier protein + CO2 (R07762, EC 2.3.1.179). Catalysed by 3-oxoacyl-[acyl-carrier-protein] synthase II: fabF.
3-Oxostearoyl-[acp] <=> (3R)-3-Hydroxyoctadecanoyl-[acyl-carrier protein]. 3-Oxostearoyl-[acp] + NADPH + H+ <=> (3R)-3-Hydroxyoctadecanoyl-[acyl-carrier protein] + NADP+ (R07763, EC 1.1.1.100). Catalysed by 3-oxoacyl-[acyl-carrier protein] reductase: fabG, J8C06_05830, J8C06_11760.
(3R)-3-Hydroxyoctadecanoyl-[acyl-carrier protein] <=> (2E)-Octadecenoyl-[acp]. (3R)-3-Hydroxyoctadecanoyl-[acyl-carrier protein] <=> (2E)-Octadecenoyl-[acp] + H2O (R07764, EC 2.3.1.-, 4.2.1.-). Catalysed by 3-hydroxyacyl-[acyl-carrier-protein] dehydratase: fabZ.
(2E)-Octadecenoyl-[acp] <=> Octadecanoyl-[acyl-carrier protein]. (2E)-Octadecenoyl-[acp] + NADH + H+ <=> Octadecanoyl-[acyl-carrier protein] + NAD+ (R07765, EC 1.3.1.9). Catalysed by enoyl-[acyl-carrier protein] reductase I: J8C06_03960.
Long-chain fatty acid => Long-chain acyl-CoA. ATP + Long-chain fatty acid + CoA <=> AMP + Diphosphate + Long-chain acyl-CoA (R00390, EC 6.2.1.3). Catalysed by long-chain-fatty-acid---CoA ligase: J8C06_03455, J8C06_15020.

## Other genes on the map
J8C06_01435: acyl carrier protein [K02078]

## Compounds on the reference map, across all species
Acetyl-CoA; Malonyl-CoA; Palmitoyl-CoA; Acyl-[acyl-carrier protein]; Acyl-carrier protein; Hexadecanoic acid; Malonate; Long-chain fatty acid; 3-Oxoacyl-[acyl-carrier protein]; trans-2,3-Dehydroacyl-[acyl-carrier protein]; (9Z)-Octadecenoic acid; Oleoyl-[acyl-carrier protein]; Malonyl-[acyl-carrier protein]; (3R)-3-Hydroxyacyl-[acyl-carrier protein]; Octadecanoic acid; Decanoic acid; Dodecanoic acid; Long-chain acyl-CoA; Acetyl-[acyl-carrier protein]; Octadecanoyl-[acyl-carrier protein]; cis-Dec-3-enoyl-[acp]; But-2-enoyl-[acyl-carrier protein]; (3R)-3-Hydroxybutanoyl-[acyl-carrier protein]; (3R)-3-Hydroxydecanoyl-[acyl-carrier protein]; (3R)-3-Hydroxyoctanoyl-[acyl-carrier protein]; (3R)-3-Hydroxypalmitoyl-[acyl-carrier protein]; (3R)-3-Hydroxytetradecanoyl-[acyl-carrier protein]; Dodecanoyl-[acyl-carrier protein]; Acetoacetyl-[acp]; Butyryl-[acp]; 3-Oxohexanoyl-[acp]; (3R)-3-Hydroxyhexanoyl-[acyl-carrier protein]; trans-Hex-2-enoyl-[acp]; Hexanoyl-[acp]; 3-Oxooctanoyl-[acp]; trans-Oct-2-enoyl-[acp]; Octanoyl-[acp]; 3-Oxodecanoyl-[acp]; trans-Dec-2-enoyl-[acp]; Decanoyl-[acp]; 3-Oxododecanoyl-[acp]; (3R)-3-Hydroxydodecanoyl-[acyl-carrier protein]; trans-Dodec-2-enoyl-[acp]; 3-Oxotetradecanoyl-[acp]; trans-Tetradec-2-enoyl-[acp]; Tetradecanoyl-[acp]; 3-Oxohexadecanoyl-[acp]; trans-Hexadec-2-enoyl-[acp]; Hexadecanoyl-[acp]; Octanoic acid; Tetradecanoic acid; (9Z)-Hexadecenoic acid; 3-Oxostearoyl-[acp]; (3R)-3-Hydroxyoctadecanoyl-[acyl-carrier protein]; (2E)-Octadecenoyl-[acp]; Hexadecenoyl-[acyl-carrier protein]; Long-chain acyl-[acyl-carrier protein]; n-7 Unsaturated acyl-[acyl-carrier protein]

## Modules complete in this genome
beta-Oxidation, acyl-CoA synthesis (M00086)
Fatty acid biosynthesis, initiation (M00082)
Fatty acid biosynthesis, elongation (M00083)

## Related pathways
Citrate cycle (TCA cycle); Fatty acid degradation; beta-Alanine metabolism; Glycerolipid metabolism; Glycerophospholipid metabolism; Pyruvate metabolism; Lipoic acid metabolism
